Organism: Lentilactobacillus hilgardii DSM 20176 = ATCC 8290. Proteins placed by automatic annotation (unreviewed entries).

Sub-pathway: UMP from uracil
Step 1 of 1: uracil phosphoribosyltransferase (EC 2.4.2.9). Genes: upp (HMPREF0519_1983, C0XL72)
  UMP + diphosphate = 5-phospho-alpha-D-ribose 1-diphosphate + uracil [RHEA:13017]

Not placed at a step:
Other members. Genes: HMPREF0519_2365 (C0XMA4)

Pathway: UMP biosynthesis via salvage pathway (pyrimidine metabolism) in Lentilactobacillus hilgardii DSM 20176 = ATCC 8290.
